# C5-Branched dibasic acid metabolism - Massilia oculi
KEGG pathway mtim00660
Organism: Massilia oculi (Prokaryotes > Bacteria > Betaproteobacteria > Massilia)
Genes are placed on KEGG's reference pathway by orthology. The organism may not use every step.
Class: Metabolism > Carbohydrate metabolism

Isoleucine biosynthesis, pyruvate => 2-oxobutanoate (module M00535, partly present):
Step 1: Pyruvate => (R)-2-Methylmalate. Reaction R07399. No gene is listed for this step.
Step 2: (R)-2-Methylmalate <=> 2-Methylmaleate. (R)-2-Methylmalate <=> 2-Methylmaleate + H2O (R03896, EC 4.2.1.35). Catalysed by 3-isopropylmalate/(R)-2-methylmalate dehydratase large subunit: leuC (DIR46_20385); 3-isopropylmalate/(R)-2-methylmalate dehydratase small subunit: leuD (DIR46_20390).
Step 3: 2-Methylmaleate <=> D-erythro-3-Methylmalate. 2-Methylmaleate + H2O <=> D-erythro-3-Methylmalate (R03898, EC 4.2.1.35). Catalysed by 3-isopropylmalate/(R)-2-methylmalate dehydratase large subunit: leuC; 3-isopropylmalate/(R)-2-methylmalate dehydratase small subunit: leuD.
Step 4: D-erythro-3-Methylmalate <=> 2-Oxobutanoate. 2-Oxobutanoate + CO2 + NADH + H+ <=> D-erythro-3-Methylmalate + NAD+ (R00994, EC 1.1.1.85). Catalysed by 3-isopropylmalate dehydrogenase: leuB (DIR46_20395).

Further reactions:
- Pyruvate => (S)-2-Acetolactate. (S)-2-Acetolactate + CO2 <=> 2 Pyruvate (R00226, EC 2.2.1.6). Catalysed by acetolactate synthase I/II/III large subunit: DIR46_21335, DIR46_09065, ilvB (DIR46_23140); acetolactate synthase I/III small subunit: DIR46_21340.
- Itaconate <=> Itaconyl-CoA. ATP + Itaconate + CoA <=> ADP + Orthophosphate + Itaconyl-CoA (R02404, EC 6.2.1.5). Catalysed by succinyl-CoA synthetase alpha subunit: DIR46_16100; succinyl-CoA synthetase beta subunit: DIR46_16095.
